Organism: Paracoccus halophilus. Proteins placed by automatic annotation (unreviewed entries).

Sub-pathway: 2-hydroxy-3-oxosuccinate from L-tartrate
Step 1 of 1: tartrate dehydrogenase (EC 1.1.1.93); D-malate dehydrogenase (decarboxylating) (EC 1.1.1.83); tartrate decarboxylase (EC 4.1.1.73). Genes: IT41_19055 (A0A099EV30)
  tartrate + NAD(+) = 2-hydroxy-3-oxosuccinate + NADH + H(+) [RHEA:18853]
  (2R,3S)-tartrate + NAD(+) = 2-hydroxy-3-oxosuccinate + NADH + H(+) [RHEA:16457]
  (2R,3R)-tartrate + NAD(+) = 2-hydroxy-3-oxosuccinate + NADH + H(+) [RHEA:15209]
  (R)-malate + NAD(+) = pyruvate + CO2 + NADH [RHEA:18365]
  (2R,3R)-tartrate + H(+) = (R)-glycerate + CO2 [RHEA:13317]

Pathway: tartrate degradation (carbohydrate acid metabolism) in Paracoccus halophilus.
